Cyanoamino acid metabolism - Thermococcus celer
KEGG pathway tce00460
Organism: Thermococcus celer (Prokaryotes > Archaea > Methanobacteriota > Thermococcus)
The steps and any description are KEGG's general ones. This genome's genes are matched to them by orthology.
Only part of this genome's gene assignments is listed here.
Class: Metabolism > Metabolism of other amino acids

Reactions:
* L-Asparagine => L-Aspartate. L-Asparagine + H2O <=> L-Aspartate + Ammonia (R00485, EC 3.5.1.1). Catalysed by L-asparaginase / beta-aspartyl-peptidase: A3L02_05825.
* Glycine <=> L-Serine. 5,10-Methylenetetrahydrofolate + Glycine + H2O <=> Tetrahydrofolate + L-Serine (R00945, EC 2.1.2.1). Catalysed by glycine hydroxymethyltransferase: A3L02_05310.
